Organism: Gaeumannomyces tritici R3-111a-1. Proteins placed by automatic annotation (unreviewed entries).

Member: adenylyl-sulfate kinase (EC 2.7.1.25); sulfate adenylyltransferase (EC 2.7.7.4). Genes: 20345183 (J3NTX6)
  adenosine 5'-phosphosulfate + ATP = 3'-phosphoadenylyl sulfate + ADP + H(+) [RHEA:24152]
  sulfate + ATP + H(+) = adenosine 5'-phosphosulfate + diphosphate [RHEA:18133]

Pathway: sulfate assimilation (sulfur metabolism) in Gaeumannomyces tritici R3-111a-1.
